Organism: Micromonospora narathiwatensis. Proteins placed by automatic annotation (unreviewed entries).

Sub-pathway: L-homoserine from L-aspartate
Step 1 of 3: aspartate kinase (EC 2.7.2.4). Genes: GA0070621_4519 (A0A1A9A9E4)
  L-aspartate + ATP = 4-phospho-L-aspartate + ADP [RHEA:23776]
Step 2 of 3: aspartate-semialdehyde dehydrogenase (EC 1.2.1.11). Genes: asd (GA0070621_3640, A0A1A9A1K2), asd (GA0070621_4518, A0A1A9A9C6)
  L-aspartate 4-semialdehyde + phosphate + NADP(+) = 4-phospho-L-aspartate + NADPH + H(+) [RHEA:24284]
Step 3 of 3: homoserine dehydrogenase (EC 1.1.1.3). Genes: GA0070621_3753 (A0A1A9A2Z1)
  L-homoserine + NAD(+) = L-aspartate 4-semialdehyde + NADH + H(+) [RHEA:15757]
  L-homoserine + NADP(+) = L-aspartate 4-semialdehyde + NADPH + H(+) [RHEA:15761]

Sub-pathway: L-methionine from L-homocysteine (MetH route)
Step 1 of 1: methionine synthase (EC 2.1.1.13). Genes: GA0070621_1330 (A0A1A8ZDC6)
  (6S)-5-methyl-5,6,7,8-tetrahydrofolate + L-homocysteine = (6S)-5,6,7,8-tetrahydrofolate + L-methionine [RHEA:11172]

Pathway: L-methionine biosynthesis via de novo pathway (amino-acid biosynthesis) in Micromonospora narathiwatensis.
